Chloroalkane and chloroalkene degradation - Thermomonospora curvata
KEGG pathway tcu00625
Organism: Thermomonospora curvata (Prokaryotes > Bacteria > Actinomycetota > Thermomonospora)
Genes are placed on KEGG's reference pathway by orthology. The organism may not use every step.
Class: Metabolism > Xenobiotics biodegradation and metabolism

Reactions:
Chloroacetaldehyde => Chloroacetic acid. Chloroacetaldehyde + NAD+ + H2O <=> Chloroacetic acid + NADH + H+ (R05286, EC 1.2.1.3). Catalysed by aldehyde dehydrogenase (NAD+): Tcur_2580, Tcur_0851, Tcur_1827.
trans-3-Chloro-2-propene-1-ol => trans-3-Chloroallyl aldehyde. trans-3-Chloro-2-propene-1-ol + NAD+ <=> trans-3-Chloroallyl aldehyde + NADH + H+ (R05233, EC 1.1.1.1). Catalysed by alcohol dehydrogenase, propanol-preferring: Tcur_2810, Tcur_2022.
trans-3-Chloroallyl aldehyde => trans-3-Chloroacrylic acid. trans-3-Chloroallyl aldehyde + H2O <=> trans-3-Chloroacrylic acid + 2 H+ (R05237, EC 1.2.1.3). Catalysed by aldehyde dehydrogenase (NAD+): Tcur_2580, Tcur_0851, Tcur_1827.
cis-3-Chloro-2-propene-1-ol => cis-3-Chloroallyl aldehyde. cis-3-Chloro-2-propene-1-ol + NAD+ <=> cis-3-Chloroallyl aldehyde + NADH + H+ (R05234, EC 1.1.1.1). Catalysed by alcohol dehydrogenase, propanol-preferring: Tcur_2810, Tcur_2022.
cis-3-Chloroallyl aldehyde => cis-3-Chloroacrylic acid. cis-3-Chloroallyl aldehyde + H2O <=> cis-3-Chloroacrylic acid + 2 H+ (R05238, EC 1.2.1.3). Catalysed by aldehyde dehydrogenase (NAD+): Tcur_2580, Tcur_0851, Tcur_1827.
